Organism: Blastomyces parvus. Proteins placed by automatic annotation (unreviewed entries).

Member: phosphatidylethanolamine N-methyltransferase (EC 2.1.1.17). Genes: GX51_02021 (A0A2B7XE19)
  a 1,2-diacyl-sn-glycero-3-phosphoethanolamine + S-adenosyl-L-methionine = a 1,2-diacyl-sn-glycero-3-phospho-N-methylethanolamine + S-adenosyl-L-homocysteine + H(+) [RHEA:11164]
Member: phosphatidyl-N-methylethanolamine N-methyltransferase (EC 2.1.1.71). Genes: GX51_03861 (A0A2B7X512)
  a 1,2-diacyl-sn-glycero-3-phospho-N,N-dimethylethanolamine + S-adenosyl-L-methionine = a 1,2-diacyl-sn-glycero-3-phosphocholine + S-adenosyl-L-homocysteine + H(+) [RHEA:32739]
  a 1,2-diacyl-sn-glycero-3-phospho-N-methylethanolamine + S-adenosyl-L-methionine = a 1,2-diacyl-sn-glycero-3-phospho-N,N-dimethylethanolamine + S-adenosyl-L-homocysteine + H(+) [RHEA:32735]

Pathway: phosphatidylcholine biosynthesis (phospholipid metabolism) in Blastomyces parvus.
